Protein biosynthesis > organelle machinery > plastidial ribosome > large ribosomal subunit proteome > component psRPL16
Utricularia gibba, MapMan bin assignment (PLAZA 5.0)

Identifier: 17.7.2.1.14
Parent bin: Protein biosynthesis > organelle machinery > plastidial ribosome > large ribosomal subunit proteome

Genes assigned to this bin (1):
- unitig_91.g26513
